Multi-process regulation > Rop-GTPase regulatory system > ROP GTPase effector activities > GTPase effector (RIC)
Calamus simplicifolius, MapMan bin assignment (PLAZA 5.0)

Identifier: 27.4.5.2
Parent bin: Multi-process regulation > Rop-GTPase regulatory system > ROP GTPase effector activities

Genes assigned to this bin (8):
CALSI_Maker00005346, CALSI_Maker00006302, CALSI_Maker00026801, CALSI_Maker00027296, CALSI_Maker00031562, CALSI_Maker00033866, CALSI_Maker00043004, CALSI_Maker00046317
